One subsystem of AGORA2 Dialister succinatiphilus YIT 11850, a genome-scale metabolic model of Dialister succinatiphilus YIT 11850, version 2.01: 11 reactions and 10 genes.

- 5-amino-1-(5-phospho-D-ribosyl)imidazole + Water -> 4-Amino-5-hydroxymethyl-2-methylpyrimidine + glycolaldehyde + 0.5 O2 + hydrogenphosphate in the cytosol. 4-amino-5-hydroxymethyl-2-methylpyrimidine synthetase, encoded by g.27482.CDS.1063.
- 4-Amino-5-hydroxymethyl-2-methylpyrimidine + ATP -> 4-Amino-2-methyl-5-phosphomethylpyrimidine + ADP + proton in the cytosol. hydroxymethylpyrimidine kinase (ATP) (EC 2.7.1.49), encoded by 742743.3.peg.1474.
- 4-Amino-2-methyl-5-phosphomethylpyrimidine + ATP -> 2-Methyl-4-amino-5-hydroxymethylpyrimidine diphosphate + ADP in the cytosol. phosphomethylpyrimidine kinase (EC 2.7.4.7), encoded by 742743.3.1474_18.peg.
- 2-Methyl-4-amino-5-hydroxymethylpyrimidine diphosphate + 4-Methyl-5-(2-phosphoethyl)-thiazole + proton -> Diphosphate + Thiamin monophosphate in the cytosol. thiamine-phosphate diphosphorylase (EC 2.5.1.3), encoded by 742743.3.peg.1766.
- ATP + Thiamin monophosphate -> ADP + Thiamine diphosphate in the cytosol. thiamine-phosphate kinase (EC 2.7.4.16), encoded by g.27482.CDS.567.
- 2-Methyl-4-amino-5-hydroxymethylpyrimidine diphosphate + 4-Methyl-5-[2-(phosphonooxy)ethyl]-1,3-thiazole-2-carboxylate + 2 proton <-> Carbon dioxide + Diphosphate + Thiamin monophosphate in the cytosol. Thiamine-phosphate diphosphorylase, encoded by 742743.3.1766_5.peg.
- 5-amino-1-(5-phospho-D-ribosyl)imidazole + Water + Nicotinamide adenine dinucleotide -> 4-Amino-2-methyl-5-phosphomethylpyrimidine + 2 Formate + 3 proton + Nicotinamide adenine dinucleotide - reduced in the cytosol. 4-amino-2-methyl-5-phosphomethylpyrimidine synthetase, encoded by 742743.3.peg.1658.
- 5-amino-1-(5-phospho-D-ribosyl)imidazole + S-Adenosyl-L-methionine -> 4-Amino-2-methyl-5-phosphomethylpyrimidine + carbon monoxide + 5-Deoxyadenosine + Formate + 2 proton + L-methionine in the cytosol. 4-amino-2-methyl-5-phosphomethylpyrimidine synthetase, encoded by 742743.3.1658_16.peg.
- 4-Methyl-5-(2-hydroxyethyl)-thiazole + ATP -> 4-Methyl-5-(2-phosphoethyl)-thiazole + ADP + proton in the cytosol. hydroxyethylthiazole kinase (EC 2.7.1.50), encoded by g.27482.CDS.1921.
- ATP + L-cysteine + 1-deoxy-D-xylulose 5-phosphate + L-tyrosine -> 4-Hydroxy-benzyl alcohol + 4-Methyl-5-(2-phosphoethyl)-thiazole + L-alanine + AMP + Carbon dioxide + Water + proton + Diphosphate in the cytosol. thiazole phosphate synthesis, encoded by unknown genes and g.27482.CDS.1040.
- ATP + Thiamin -> ADP + proton + Thiamin monophosphate in the cytosol. thiamine kinase (EC 2.7.1.89), no gene assigned.

Subsystem: Thiamine metabolism